# Nutrient uptake > phosphorus assimilation > phosphate uptake > phosphate transporter (PHT1)

Organism: Musa acuminata
Source: MapMan bin assignment (PLAZA 5.0)

Genes assigned to this bin (17):
Ma01_g01890, Ma06_g31990, Ma03_g02380, Ma05_g15460, Ma03_g26260, Ma02_g06130, Ma03_g28420, Ma02_g01720, Ma04_g33330, Ma00_g05170, Ma03_g03540, Ma04_g09790, Ma04_g36790, Ma05_g15470, Ma03_g23030, Ma00_g05160, Ma04_g33340

Identifier: 25.3.2.1
Parent bin: Nutrient uptake > phosphorus assimilation > phosphate uptake
